Organism: Helicobacter pylori G27. Proteins placed by automatic annotation (unreviewed entries).

Sub-pathway: menaquinol from 1,4-dihydroxy-2-naphthoate
Step 2 of 2: demethylmenaquinone methyltransferase (EC 2.1.1.163). Genes: menG (HPG27_1406, B5Z9A2)
  a 2-demethylmenaquinol + S-adenosyl-L-methionine = a menaquinol + S-adenosyl-L-homocysteine + H(+) [RHEA:42640]

Not placed at a step:
Member: aminodeoxyfutalosine synthase (EC 2.5.1.120). Genes: mqnE (HPG27_616, B5Z727)
  3-[(1-carboxyvinyl)-oxy]benzoate + S-adenosyl-L-methionine + H2O = 6-amino-6-deoxyfutalosine + hydrogencarbonate + L-methionine + H(+) [RHEA:33075]
Member: cyclic dehypoxanthinyl futalosine synthase (EC 1.21.98.1). Genes: mqnC (HPG27_618, B5Z729)
  dehypoxanthine futalosine + S-adenosyl-L-methionine = cyclic dehypoxanthinylfutalosinate + 5'-deoxyadenosine + L-methionine + H(+) [RHEA:33083]
Member: 5,8-dihydroxy-2-naphthoate synthase (EC 4.1.99.29). Genes: mqnD (HPG27_139, B5Z9S7)
  cyclic dehypoxanthinylfutalosinate = 1,4-dihydroxy-6-naphthoate + dihydroxyacetone [RHEA:33087]
Member: chorismate dehydratase (EC 4.2.1.151). Genes: mqnA (HPG27_735, B5Z7E1)
  chorismate = 3-[(1-carboxyvinyl)-oxy]benzoate + H2O [RHEA:40051]

Pathway: menaquinone biosynthesis (quinol/quinone metabolism) in Helicobacter pylori G27.
